A KEGG organism pathway
Organism: Nostoc cf. commune (Prokaryotes > Bacteria > Cyanobacteriota > Nostoc)
Genes are placed on KEGG's reference pathway by orthology. The organism may not use every step.
Only part of this genome's gene assignments is listed here.

[Reaction sequence 1]
(1) D-Glucose 1-phosphate => dTDP-glucose. dTTP + D-Glucose 1-phosphate <=> Diphosphate + dTDP-glucose (R02328, EC 2.7.7.24). Catalysed by glucose-1-phosphate thymidylyltransferase: rfbA (ANSO36C_08200).
(2) dTDP-glucose => dTDP-4-oxo-6-deoxy-D-glucose. dTDP-glucose <=> dTDP-4-oxo-6-deoxy-D-glucose + H2O (R06513, EC 4.2.1.46). Catalysed by dTDP-glucose 4,6-dehydratase: rfbB_2 (ANSO36C_61670).
(3) dTDP-4-oxo-6-deoxy-D-glucose <=> dTDP-4-dehydro-beta-L-rhamnose (R06514, EC 5.1.3.13). Catalysed by dTDP-4-dehydrorhamnose 3,5-epimerase: rfbC (ANSO36C_03160), ANSO36C_05930, rfbC-2 (ANSO36C_08190).
(4) dTDP-4-dehydro-beta-L-rhamnose => dTDP-L-rhamnose. dTDP-L-rhamnose + NADP+ <=> dTDP-4-dehydro-beta-L-rhamnose + NADPH + H+ (R02777, EC 1.1.1.133). Catalysed by dTDP-4-dehydrorhamnose reductase: rfbD (ANSO36C_08180), ANSO36C_50740.

[Reaction sequence 2]
(1) GDP-mannose => GDP-4-dehydro-6-deoxy-D-mannose. GDP-mannose <=> GDP-4-dehydro-6-deoxy-D-mannose + H2O (R00888, EC 4.2.1.47). Catalysed by GDPmannose 4,6-dehydratase: gmd (ANSO36C_27230).
(2) GDP-4-dehydro-6-deoxy-D-mannose => GDP-L-fucose. GDP-L-fucose + NADP+ <=> GDP-4-dehydro-6-deoxy-D-mannose + NADPH + H+ (R05692, EC 1.1.1.271). Catalysed by GDP-L-fucose synthase: fcl (ANSO36C_37270).

[Further reactions]
D-glycero-beta-D-manno-Heptose 1,7-bisphosphate => D-glycero-beta-D-manno-Heptose 1-phosphate. D-glycero-beta-D-manno-Heptose 1,7-bisphosphate + H2O <=> D-glycero-beta-D-manno-Heptose 1-phosphate + Orthophosphate (R05647, EC 3.1.3.82). Catalysed by D-glycero-D-manno-heptose 1,7-bisphosphate phosphatase: ANSO36C_67860.
D-Glucose 1-phosphate <=> CDP-glucose. CTP + D-Glucose 1-phosphate <=> Diphosphate + CDP-glucose (R00956, EC 2.7.7.33). Catalysed by glucose-1-phosphate cytidylyltransferase: rfbF (ANSO36C_03110), ANSO36C_05950.
D-glycero-alpha-D-manno-Heptose 1,7-bisphosphate => D-glycero-alpha-D-manno-Heptose 1-phosphate. D-glycero-alpha-D-manno-Heptose 1,7-bisphosphate + H2O <=> D-glycero-alpha-D-manno-Heptose 1-phosphate + Orthophosphate (R09771, EC 3.1.3.83). Catalysed by D-glycero-D-manno-heptose 1,7-bisphosphate phosphatase: ANSO36C_67860.
UDP-N-acetyl-alpha-D-glucosamine <=> UDP-N-acetyl-D-mannosamine (R00420, EC 5.1.3.14). Catalysed by UDP-N-acetylglucosamine 2-epimerase (non-hydrolysing): ANSO36C_55460.
D-Mannose 1-phosphate <=> GDP-mannose. GTP + D-Mannose 1-phosphate <=> Diphosphate + GDP-mannose (R00885, EC 2.7.7.13). Catalysed by mannose-1-phosphate guanylyltransferase: ANSO36C_49720; mannose-1-phosphate guanylyltransferase: ANSO36C_39660; mannose-1-phosphate guanylyltransferase / phosphomannomutase: ANSO36C_47470.
D-Glucose 1-phosphate <=> UDP-glucose. UTP + D-Glucose 1-phosphate <=> Diphosphate + UDP-glucose (R00289, EC 2.7.7.9). Catalysed by UTP--glucose-1-phosphate uridylyltransferase: ANSO36C_59590.
N-Acetyl-alpha-D-glucosamine 1-phosphate => UDP-N-acetyl-alpha-D-glucosamine. UTP + N-Acetyl-alpha-D-glucosamine 1-phosphate <=> Diphosphate + UDP-N-acetyl-alpha-D-glucosamine (R00416, EC 2.7.7.23). Catalysed by bifunctional UDP-N-acetylglucosamine pyrophosphorylase / glucosamine-1-phosphate N-acetyltransferase: glmU (ANSO36C_42310).

Name of this pathway: O-Antigen nucleotide sugar biosynthesis - Nostoc cf. commune
KEGG pathway ncf00541
Class: Metabolism > Glycan biosynthesis and metabolism

[Modules complete in this genome]
dTDP-L-Rha biosynthesis, Glc-1P => dTDP-L-Rha (M00793)
GDP-L-Fuc biosynthesis, GDP-Man => GDP-L-Fuc (M01016)
